Organism: Neptunomonas antarctica. Proteins placed by automatic annotation (unreviewed entries).

Sub-pathway: (S)-tetrahydrodipicolinate from L-aspartate
Step 1 of 4: aspartate kinase (EC 2.7.2.4). Genes: SAMN05421760_101888 (A0A1N7JB87)
  L-aspartate + ATP = 4-phospho-L-aspartate + ADP [RHEA:23776]
Step 2 of 4: aspartate-semialdehyde dehydrogenase (EC 1.2.1.11). Genes: asd (SAMN05421760_11519, A0A1N7PIJ0), asd (SAMN05421760_11520, A0A1N7PIK3)
  L-aspartate 4-semialdehyde + phosphate + NADP(+) = 4-phospho-L-aspartate + NADPH + H(+) [RHEA:24284]
Step 3 of 4: 4-hydroxy-tetrahydrodipicolinate synthase (EC 4.3.3.7). Genes: dapA (SAMN05421760_10235, A0A1N7JVM1)
  L-aspartate 4-semialdehyde + pyruvate = (2S,4S)-4-hydroxy-2,3,4,5-tetrahydrodipicolinate + H2O + H(+) [RHEA:34171]
Step 4 of 4: 4-hydroxy-tetrahydrodipicolinate reductase (EC 1.17.1.8). Genes: dapB (SAMN05421760_101671, A0A1N7J6C8)
  (S)-2,3,4,5-tetrahydrodipicolinate + NADP(+) + H2O = (2S,4S)-4-hydroxy-2,3,4,5-tetrahydrodipicolinate + NADPH + H(+) [RHEA:35331]
  (S)-2,3,4,5-tetrahydrodipicolinate + NAD(+) + H2O = (2S,4S)-4-hydroxy-2,3,4,5-tetrahydrodipicolinate + NADH + H(+) [RHEA:35323]

Sub-pathway: LL-2,6-diaminopimelate from (S)-tetrahydrodipicolinate (succinylase route)
Step 1 of 3: 2,3,4,5-tetrahydropyridine-2,6-dicarboxylate N-succinyltransferase (EC 2.3.1.117). Genes: dapD (SAMN05421760_11396, A0A1N7PAM9)
  (S)-2,3,4,5-tetrahydrodipicolinate + succinyl-CoA + H2O = (S)-2-succinylamino-6-oxoheptanedioate + CoA [RHEA:17325]
Step 3 of 3: succinyl-diaminopimelate desuccinylase (EC 3.5.1.18). Genes: dapE (SAMN05421760_11397, A0A1N7PAM6)
  N-succinyl-(2S,6S)-2,6-diaminopimelate + H2O = (2S,6S)-2,6-diaminopimelate + succinate [RHEA:22608]

Sub-pathway: DL-2,6-diaminopimelate from LL-2,6-diaminopimelate
Step 1 of 1: diaminopimelate epimerase (EC 5.1.1.7). Genes: dapF (SAMN05421760_101443, A0A1N7J102)
  (2S,6S)-2,6-diaminopimelate = meso-2,6-diaminopimelate [RHEA:15393]

Sub-pathway: L-lysine from DL-2,6-diaminopimelate
Step 1 of 1: diaminopimelate decarboxylase (EC 4.1.1.20). Genes: lysA (SAMN05421760_101442, A0A1N7J0R3)
  meso-2,6-diaminopimelate + H(+) = L-lysine + CO2 [RHEA:15101]

Pathway: L-lysine biosynthesis via DAP pathway (amino-acid biosynthesis) in Neptunomonas antarctica.
